Thiamine diphosphate biosynthesis in Pseudarthrobacter enclensis

Class: Cofactor biosynthesis. Proteins placed by automatic annotation (unreviewed entries).

Sub-pathway: 4-amino-2-methyl-5-diphosphomethylpyrimidine from 5-amino-1-(5-phospho-D-ribosyl)imidazole
Step 2 of 3: hydroxymethylpyrimidine kinase (EC 2.7.1.49); phosphooxymethylpyrimidine kinase (EC 2.7.4.7). Genes: AS031_07745 (A0A0V8IU42)
  4-amino-5-hydroxymethyl-2-methylpyrimidine + ATP = 4-amino-2-methyl-5-(phosphooxymethyl)pyrimidine + ADP + H(+) [RHEA:23096]
  4-amino-2-methyl-5-(phosphooxymethyl)pyrimidine + ATP = 4-amino-2-methyl-5-(diphosphooxymethyl)pyrimidine + ADP [RHEA:19893]

Sub-pathway: thiamine phosphate from 4-amino-2-methyl-5-diphosphomethylpyrimidine and 4-methyl-5-(2-phosphoethyl)-thiazole
Step 1 of 1: thiamine phosphate synthase (EC 2.5.1.3). Genes: thiE (AS031_03150, A0A0V8IWD1)
  4-methyl-5-(2-phosphooxyethyl)-thiazole + 4-amino-2-methyl-5-(diphosphooxymethyl)pyrimidine + H(+) = thiamine phosphate + diphosphate [RHEA:22328]
  2-(2-carboxy-4-methylthiazol-5-yl)ethyl phosphate + 4-amino-2-methyl-5-(diphosphooxymethyl)pyrimidine + 2 H(+) = thiamine phosphate + CO2 + diphosphate [RHEA:47848]
  2-[(2R,5Z)-2-carboxy-4-methylthiazol-5(2H)-ylidene]ethyl phosphate + 4-amino-2-methyl-5-(diphosphooxymethyl)pyrimidine + 2 H(+) = thiamine phosphate + CO2 + diphosphate [RHEA:47844]

Sub-pathway: thiamine diphosphate from thiamine phosphate
Step 1 of 1: thiamine-phosphate kinase (EC 2.7.4.16). Genes: thiL (AS031_04465, A0A0V8IWV3)
  thiamine phosphate + ATP = thiamine diphosphate + ADP [RHEA:15913]

Not placed at a step:
Member: pyridoxal kinase (EC 2.7.1.35). Genes: AS031_14630 (A0A0V8IGV4)
  pyridoxal + ATP = pyridoxal 5'-phosphate + ADP + H(+) [RHEA:10224]
Member: glycine oxidase (EC 1.4.3.19). Genes: AS031_03155 (A0A0V8IWB4)
  glycine + O2 + H2O = glyoxylate + H2O2 + NH4(+) [RHEA:11532]
Member: phosphomethylpyrimidine synthase (EC 4.1.99.17). Genes: thiC (AS031_04565, A0A0V8IWZ8)
  5-amino-1-(5-phospho-beta-D-ribosyl)imidazole + S-adenosyl-L-methionine = 4-amino-2-methyl-5-(phosphooxymethyl)pyrimidine + CO + 5'-deoxyadenosine + formate + L-methionine + 3 H(+) [RHEA:24840]
Member: thiazole synthase (EC 2.8.1.10). Genes: thiG (AS031_03165, A0A0V8IWM7)
  [ThiS sulfur-carrier protein]-C-terminal-Gly-aminoethanethioate + 2-iminoacetate + 1-deoxy-D-xylulose 5-phosphate = [ThiS sulfur-carrier protein]-C-terminal Gly-Gly + 2-[(2R,5Z)-2-carboxy-4-methylthiazol-5(2H)-ylidene]ethyl phosphate + 2 H2O + H(+) [RHEA:26297]
